# Protein modification > S-nitrosylation

Organism: Punica granatum
Source: MapMan bin assignment (PLAZA 5.0)

Protein modification > S-nitrosylation > S-nitrosoglutathione reductase (GSNOR) (1):
PGR044G2174

Protein modification > S-nitrosylation > protein-S-nitrosothiol reductase (TRX5) (2):
PGR031G2612 PGR119G2248

Identifier: 18.7
Parent bin: Protein modification
Child terms with annotated genes: Protein modification > S-nitrosylation > S-nitrosoglutathione reductase (GSNOR) (1); Protein modification > S-nitrosylation > protein-S-nitrosothiol reductase (TRX5) (2)
